Peptidoglycan biosynthesis in Allobosea lupini

Class: Cell wall biogenesis. Proteins placed by automatic annotation (unreviewed entries).

Member: D-alanine--D-alanine ligase (EC 6.3.2.4). Genes: ddl (SAMN04515666_107161, A0A1H7VLF8), ddl (SAMN04515666_10988, A0A1H7X052)
  2 D-alanine + ATP = D-alanyl-D-alanine + ADP + phosphate + H(+) [RHEA:11224]
Member: UDP-N-acetylmuramate dehydrogenase (EC 1.3.1.98). Genes: murB (SAMN04515666_10983, A0A1H7WXX2)
  UDP-N-acetyl-alpha-D-muramate + NADP(+) = UDP-N-acetyl-3-O-(1-carboxyvinyl)-alpha-D-glucosamine + NADPH + H(+) [RHEA:12248]
Member: glutamate racemase (EC 5.1.1.3). Genes: murI (SAMN04515666_110103, A0A1H7XNJ1)
  L-glutamate = D-glutamate [RHEA:12813]
Member: UDP-N-acetylmuramoyl-L-alanine--D-glutamate ligase (EC 6.3.2.9). Genes: murD (SAMN04515666_10975, A0A1H7WY03)
  UDP-N-acetyl-alpha-D-muramoyl-L-alanine + D-glutamate + ATP = UDP-N-acetyl-alpha-D-muramoyl-L-alanyl-D-glutamate + ADP + phosphate + H(+) [RHEA:16429]
Member: UDP-N-acetylglucosamine 1-carboxyvinyltransferase (EC 2.5.1.7). Genes: murA (SAMN04515666_103535, A0A1H7PM18)
  phosphoenolpyruvate + UDP-N-acetyl-alpha-D-glucosamine = UDP-N-acetyl-3-O-(1-carboxyvinyl)-alpha-D-glucosamine + phosphate [RHEA:18681]
Member: UDP-N-acetylmuramate--L-alanine ligase (EC 6.3.2.8). Genes: murC (SAMN04515666_10981, A0A1H7WXQ8)
  UDP-N-acetyl-alpha-D-muramate + L-alanine + ATP = UDP-N-acetyl-alpha-D-muramoyl-L-alanine + ADP + phosphate + H(+) [RHEA:23372]
Member: UDP-N-acetylmuramoyl-L-alanyl-D-glutamate--2,6-diaminopimelate ligase (EC 6.3.2.13). Genes: murE (SAMN04515666_10972, A0A1H7WX49)
  UDP-N-acetyl-alpha-D-muramoyl-L-alanyl-D-glutamate + meso-2,6-diaminopimelate + ATP = UDP-N-acetyl-alpha-D-muramoyl-L-alanyl-gamma-D-glutamyl-meso-2,6-diaminopimelate + ADP + phosphate + H(+) [RHEA:23676]
Member: peptidoglycan glycosyltransferase (EC 2.4.99.28). Genes: SAMN04515666_101118 (A0A1H7FPJ2), SAMN04515666_102524 (A0A1H7LGV7), SAMN04515666_103108 (A0A1H7NEV4), SAMN04515666_104270 (A0A1H7R6U7), mtgA (SAMN04515666_106476, A0A1H7UXW5)
  [GlcNAc-(1->4)-Mur2Ac(oyl-L-Ala-gamma-D-Glu-L-Lys-D-Ala-D-Ala)](n)-di-trans,octa-cis-undecaprenyl diphosphate + beta-D-GlcNAc-(1->4)-Mur2Ac(oyl-L-Ala-gamma-D-Glu-L-Lys-D-Ala-D-Ala)-di-trans,octa-cis-undecaprenyl diphosphate = [GlcNAc-(1->4)-Mur2Ac(oyl-L-Ala-gamma-D-Glu-L-Lys-D-Ala-D-Ala)](n+1)-di-trans,octa-cis-undecaprenyl diphosphate + di-trans,octa-cis-undecaprenyl diphosphate + H(+) [RHEA:23708]
Member: UDP-N-acetylmuramoyl-tripeptide--D-alanyl-D-alanine ligase (EC 6.3.2.10). Genes: murF (SAMN04515666_10973, A0A1H7WXV2)
  D-alanyl-D-alanine + UDP-N-acetyl-alpha-D-muramoyl-L-alanyl-gamma-D-glutamyl-meso-2,6-diaminopimelate + ATP = UDP-N-acetyl-alpha-D-muramoyl-L-alanyl-gamma-D-glutamyl-meso-2,6-diaminopimeloyl-D-alanyl-D-alanine + ADP + phosphate + H(+) [RHEA:28374]
Member: phospho-N-acetylmuramoyl-pentapeptide-transferase (EC 2.7.8.13). Genes: mraY (SAMN04515666_10974, A0A1H7WZJ7)
  UDP-N-acetyl-alpha-D-muramoyl-L-alanyl-gamma-D-glutamyl-meso-2,6-diaminopimeloyl-D-alanyl-D-alanine + di-trans,octa-cis-undecaprenyl phosphate = di-trans,octa-cis-undecaprenyl diphospho-N-acetyl-alpha-D-muramoyl-L-alanyl-D-glutamyl-meso-2,6-diaminopimeloyl-D-alanyl-D-alanine + UMP [RHEA:28386]
Member: undecaprenyldiphospho-muramoylpentapeptide beta-N-acetylglucosaminyltransferase (EC 2.4.1.227). Genes: murG (SAMN04515666_10980, A0A1H7WXN8)
  di-trans,octa-cis-undecaprenyl diphospho-N-acetyl-alpha-D-muramoyl-L-alanyl-D-glutamyl-meso-2,6-diaminopimeloyl-D-alanyl-D-alanine + UDP-N-acetyl-alpha-D-glucosamine = di-trans,octa-cis-undecaprenyl diphospho-[N-acetyl-alpha-D-glucosaminyl-(1->4)]-N-acetyl-alpha-D-muramoyl-L-alanyl-D-glutamyl-meso-2,6-diaminopimeloyl-D-alanyl-D-alanine + UDP + H(+) [RHEA:31227]
Other members. Genes: SAMN04515666_101237 (A0A1H7G2W6), SAMN04515666_101775 (A0A1H7HVP0), SAMN04515666_101911 (A0A1H7IFA0), SAMN04515666_10271 (A0A1H7K605), SAMN04515666_102316 (A0A1H7KU04), SAMN04515666_102313 (A0A1H7KUI5), murJ (SAMN04515666_102546, A0A1H7LJ49), SAMN04515666_102623 (A0A1H7LTB5), SAMN04515666_103518 (A0A1H7PKQ9), SAMN04515666_1045 (A0A1H7QIJ7), SAMN04515666_104417 (A0A1H7RL54), murJ (SAMN04515666_104482, A0A1H7RPM3), SAMN04515666_10574 (A0A1H7SI93), SAMN04515666_105164 (A0A1H7SQT9), SAMN04515666_106219 (A0A1H7UDR8), SAMN04515666_106456 (A0A1H7UW71), SAMN04515666_106483 (A0A1H7UYI2), SAMN04515666_11118 (A0A1H7Y4B9), SAMN04515666_11127 (A0A1H7Y6P9)
